One subsystem of AGORA2 Bacteroides massiliensis B84634, a genome-scale metabolic model of Bacteroides massiliensis B84634, version 2.01: 18 reactions and 15 genes.

reaction | equation | compartment | EC | gene rule | PMID
L-aspartate oxidase | L-aspartate + Water + O2 => Hydrogen peroxide + Ammonium + Oxaloacetate | cytosol | 1.4.3.16 | g.29559.CDS.3299 | -
L-aspartate oxidase | L-aspartate + O2 => Hydrogen peroxide + proton + Iminoaspartate | cytosol | 1.4.3.16 | 1121098.4.111.peg | -
quinolinate synthase | Dihydroxyacetone phosphate + Iminoaspartate => 2 Water + hydrogenphosphate + quinolinate(2-) | cytosol | 4.1.99.- | 1121098.4.137.peg | -
Nicotinate-Nucleotide Diphosphorylase (Carboxylating) | 2 proton + 5-Phospho-alpha-D-ribose 1-diphosphate + quinolinate(2-) => Carbon dioxide + Nicotinate D-ribonucleotide + Diphosphate | cytosol | 2.4.2.19 | 1121098.4.813.peg | -
Nicotinate-Nucleotide Adenylyltransferase | ATP + proton + Nicotinate D-ribonucleotide => Deamino-NAD+ + Diphosphate | cytosol | 2.7.7.1, 2.7.7.18 | 1121098.4.2390_4.peg | -
NAD synthase (nh3) | ATP + Deamino-NAD+ + Ammonium => AMP + proton + Nicotinamide adenine dinucleotide + Diphosphate | cytosol | 6.3.1.5, 6.3.5.1 | 1121098.4.754.peg | -
NAD Synthase (Glutamine-Hydrolysing) | ATP + Deamino-NAD+ + L-glutamine + Water => AMP + L-glutamate + proton + Nicotinamide adenine dinucleotide + Diphosphate | cytosol | 6.3.5.1 | g.29559.CDS.2901 | -
Nicotinate-nucleotide dimethylbenzimidazole phosphoribosyltransferase | 5,6-Dimethylbenzimidazole + Nicotinate D-ribonucleotide => N1-(5-Phospho-alpha-D-ribosyl)-5,6-dimethylbenzimidazole + proton + Nicotinate | cytosol | 2.4.2.21 | g.29559.CDS.944 | -
nucleotide phosphatase | proton + Nicotinate + alpha-D-Ribose 1-phosphate <=> Nicotinate D-ribonucleoside + hydrogenphosphate | cytosol | 2.4.2.1 | g.29559.CDS.1904 | -
Nicotinate D-Ribonucleoside Kinase | ATP + Nicotinate D-ribonucleoside => ADP + proton + Nicotinate D-ribonucleotide | cytosol | 2.7.1.173 | - | -
Nicotinate D-Ribonucleotide Phosphohydrolase | Water + Nicotinate D-ribonucleotide => Nicotinate D-ribonucleoside + hydrogenphosphate | cytosol | 3.1.3.-, 3.1.3.5 | g.29559.CDS.1499 or g.29559.CDS.1592 | -
L-aspartate oxidase | L-aspartate + FMN => Reduced FMN + proton + Iminoaspartate | cytosol | 1.4.3.16 | 1121098.3.peg.3835 | -
NAD Kinase | ATP + Nicotinamide adenine dinucleotide => ADP + proton + Nicotinamide adenine dinucleotide phosphate | cytosol | 2.7.1.23 | g.29559.CDS.2248 | -
NAD kinase (dTTP) | dTTP + Nicotinamide adenine dinucleotide => dTDP + proton + Nicotinamide adenine dinucleotide phosphate | cytosol | 2.7.1.23 | g.29559.CDS.2248 | -
nicotinamide-nucleotide adenylyltransferase | ATP + proton + NMN => Nicotinamide adenine dinucleotide + Diphosphate | cytosol | 2.7.7.1, 2.7.7.18 | g.29559.CDS.3833 | -
NMN phosphatase | ADP + proton + NMN => ATP + N-Ribosylnicotinamide | cytosol | 3.1.3.2 | g.29559.CDS.2963 | -
Purine-Nucleoside Phosphorylase | hydrogenphosphate + N-Ribosylnicotinamide <=> proton + Nicotinamide + alpha-D-Ribose 1-phosphate | cytosol | 2.4.2.-, 2.4.2.1 | g.29559.CDS.1904 | -
nicotinamidase | Water + Nicotinamide => Nicotinate + Ammonium | cytosol | 3.5.1.19 | - | -

Genes: g.29559.CDS.3299, 1121098.4.111.peg, 1121098.3.peg.3835, g.29559.CDS.2248, 1121098.4.754.peg, g.29559.CDS.2901, g.29559.CDS.3833, g.29559.CDS.2963, 1121098.4.2390_4.peg, g.29559.CDS.944, 1121098.4.813.peg, g.29559.CDS.1904, g.29559.CDS.1499, g.29559.CDS.1592, 1121098.4.137.peg

Subsystem: NAD metabolism